Polypeptide chain elongation in Brettanomyces nanus

Class: Protein biosynthesis. Proteins placed by automatic annotation (unreviewed entries).

Member. Genes: TEF3 (FOA43_000520, A0A875RXD8)
  ATP + H2O = ADP + phosphate + H(+) [RHEA:13065]
Other members. Genes: MEF1 (FOA43_001364, A0A875S136)
